Ddit3
Organism: Rattus norvegicus (translated from human by orthology)
Identifier: Q62857
Protein name: DNA damage-inducible transcript 3 protein

Regulation collected from pathway and interaction resources:
- Phosphorylation at Ser14 by Csnk2a1 [SIGNOR; PMID 12876286]
- Phosphorylation at Ser15 by Csnk2a1 [SIGNOR; PMID 12876286]
- Phosphorylation at Ser30 by Csnk2a1 [SIGNOR; PMID 12876286]
- Phosphorylation at Ser31 by Csnk2a1 [SIGNOR; PMID 12876286]
- Phosphorylation at Ser78 by Mapk14 [SIGNOR; PMID 8650547]
- Phosphorylation at Ser81 by Mapk14 [SIGNOR; PMID 8650547]